MapMan bin: Enzyme classification > EC_4 lyases > EC_4.3 carbon-nitrogen lyase
Species: Brachypodium distachyon
Database: MapMan bin assignment (PLAZA 5.0)
Identifier: 50.4.3
Parent bin: Enzyme classification > EC_4 lyases

Genes assigned to this bin (25):
- LOC100826152 (protein STRICTOSIDINE SYNTHASE-LIKE 10)
- LOC100834159 (protein STRICTOSIDINE SYNTHASE-LIKE 10)
- Bradi4g06263
- LOC100841267 (protein STRICTOSIDINE SYNTHASE-LIKE 10)
- Bradi1g59053
- LOC100824360 (protein STRICTOSIDINE SYNTHASE-LIKE 10)
- Bradi1g55514
- LOC100823612 (protein STRICTOSIDINE SYNTHASE-LIKE 13)
- Bradi1g59340
- LOC100841150 (protein STRICTOSIDINE SYNTHASE-LIKE 3)
- LOC100833848 (protein STRICTOSIDINE SYNTHASE-LIKE 10)
- LOC100831386 (protein STRICTOSIDINE SYNTHASE-LIKE 3)
- Bradi1g67393
- Bradi4g40936
- LOC100842940 (protein STRICTOSIDINE SYNTHASE-LIKE 10)
- LOC100829317 (protein STRICTOSIDINE SYNTHASE-LIKE 6)
- Bradi1g58511
- LOC100832366 (protein STRICTOSIDINE SYNTHASE-LIKE 10)
- LOC100827815 (protein STRICTOSIDINE SYNTHASE-LIKE 10)
- LOC100832681 (protein STRICTOSIDINE SYNTHASE-LIKE 10)
- LOC100842819 (protein STRICTOSIDINE SYNTHASE-LIKE 10)
- Bradi4g14156
- LOC100844024 (protein STRICTOSIDINE SYNTHASE-LIKE 4)
- Bradi4g40371
- LOC100829619 (protein STRICTOSIDINE SYNTHASE-LIKE 5)
